AGORA2 Sutterella parvirubra YIT 11816: Nucleotide salvage pathway
Organism: Sutterella parvirubra YIT 11816
3 reactions and 3 genes.

reaction | equation | compartment | EC | gene rule | PMID
ADPT: Adenine Phosphoribosyltransferase | Adenine + 5-Phospho-alpha-D-ribose 1-diphosphate → AMP + Diphosphate | cytosol | 2.4.2.7, 2.4.2.8 | g.27712.CDS.233 | -
GUAPRT: Guanine Phosphoribosyltransferase | Guanine + 5-Phospho-alpha-D-ribose 1-diphosphate → GMP + Diphosphate | cytosol | 2.4.2.22, 2.4.2.7, 2.4.2.8 | g.27712.CDS.1951 | -
UPPRT: uracil phosphoribosyltransferase | 5-Phospho-alpha-D-ribose 1-diphosphate + uracil → Diphosphate + UMP | cytosol | 2.4.2.9 | unknown gene and g.27712.CDS.467 | -